L-ascorbate biosynthesis in Streptomyces nodosus

Class: Cofactor biosynthesis. Proteins placed by automatic annotation (unreviewed entries).

Other members. Genes: SNOD_24950 (A0A0B5DQT9)
